Pentose and glucuronate interconversions in unclassified Clostridiales 5 (metagenomic species pangenome msp_0384)
Subsystem of Gut microbiome atlas model msp_0384, a genome-scale metabolic model of unclassified Clostridiales 5 (metagenomic species pangenome msp_0384). It holds 8 reactions.
The model file names no subsystems; reactions are grouped by the subsystem or pathway that their identifiers have in BiGG, VMH, KEGG or MetaCyc, so a group may be only a fragment of its pathway.

reaction | equation | compartment | EC | gene rule | PMID
rxn00211: UDPglucose:NAD+ oxidoreductase | H2O + 2 NAD + UDP-glucose -> 2 NADH + 3 H+ + UDPglucuronate | cytosol | 1.1.1.22 | - | -
rxn01041: D-xylose:NAD+ 1-oxidoreductase | NAD + Xylose <-> NADH + H+ + D-Xylonolactone | cytosol | 1.1.1.175, 1.1.1.121 | - | -
rxn01042: D-xylose:NADP+ 1-oxidoreductase | NADP + Xylose <-> NADPH + H+ + D-Xylonolactone | cytosol | 1.1.1.179 | - | -
rxn01122: D-Altronate hydro-lyase | D-Altronate -> H2O + 2-keto-3-deoxygluconate | cytosol | 4.2.1.7 | - | -
rxn01199: ATP:D-xylulose 5-phosphotransferase | ATP + D-Lyxulose -> ADP + D-Xylulose5-phosphate | cytosol | 2.7.1.17 | - | -
rxn01290: L-Arabitol:NAD+ 1-oxidoreductase | NADH + H+ + L-Arabinose -> NAD + L-Lyxitol | cytosol | 1.1.1.21 | - | -
rxn01291: L-Arabitol:NADP+ 1-oxidoreductase | NADPH + H+ + L-Arabinose -> NADP + L-Lyxitol | cytosol | 1.1.1.21 | - | -
rxn01292: L-Arabinose ketol-isomerase | L-Arabinose <-> L-Ribulose | cytosol | 5.3.1.4 | - | -